Pathway: Naphthalene degradation - Sporosarcina trichiuri
KEGG pathway strb00626
Organism: Sporosarcina trichiuri (Prokaryotes > Bacteria > Bacilli > Sporosarcina)
Derived from the reference map by orthology, which does not show that the pathway is active here.
Only part of this genome's gene assignments is listed here.
Class: Metabolism > Xenobiotics biodegradation and metabolism

Reactions
- 1-Hydroxymethylnaphthalene => 1-Naphthaldehyde. 1-Hydroxymethylnaphthalene + NAD+ <=> 1-Naphthaldehyde + NADH + H+ (R06917, EC 1.1.1.1). Catalysed by S-(hydroxymethyl)glutathione dehydrogenase / alcohol dehydrogenase: QWT68_00605.
- (2-Naphthyl)methanol => 2-Naphthaldehyde. (2-Naphthyl)methanol + NAD+ <=> 2-Naphthaldehyde + NADH + H+ (R06927, EC 1.1.1.1). Catalysed by S-(hydroxymethyl)glutathione dehydrogenase / alcohol dehydrogenase: QWT68_00605.
